Organism: Sequoiadendron giganteum
Source: MapMan bin assignment (PLAZA 5.0)

Genes assigned to this bin (1):
- SEGI_05262

MapMan bin: Cell cycle organisation > cell cycle control > cyclin-dependent regulation > cyclin-dependent protein kinase complex > catalytic component CDKA
Identifier: 13.1.1.2.1
Parent bin: Cell cycle organisation > cell cycle control > cyclin-dependent regulation > cyclin-dependent protein kinase complex
